Rhoh
Organism: Rattus norvegicus (translated from human by orthology)
Modification: phosphorylation
Evidence: text mining, prediction, high-throughput screens or automatic expansion of pathway diagrams; not curated as such by hand; the effect may be indirect

Proteins and sites reported downstream:
Stat1: Tyr701 [REACH; PMID 20738848]